Pathway: Pentose and glucuronate interconversions - Glycine max (soybean)
KEGG pathway gmx00040
Organism: Glycine max (soybean) (Eukaryotes > Plants > Eudicots > Pea family)
Genes are placed on KEGG's reference pathway by orthology. The organism may not use every step.
Class: Metabolism > Carbohydrate metabolism

Pectin degradation (module M00081, complete in this genome):
Step 1: Pectin => Pectate. Pectin + n H2O <=> n Methanol + Pectate (R02362, EC 3.1.1.11). Catalysed by pectinesterase: 100306177, 100775225, 100775246, 100775404, 100775690, 100776244, 100776412, 100776623, 100776781, 100777500, 100777646, 100777691, 100780568, 100781507, 100781697, 100782892, 100783428, 100783964, 100784682, 100785214, 100786124, 100786427, 100786786, 100789650, 100790729, 100790786, 100792319, 100792847, 100792852, 100793314, 100793773, 100793904, 100794799, 100794948, 100795636, 100798620, 100800194, 100800413, 100800971, 100801141, 100801686, 100801813, 100802832, 100802881, 100803527, 100804220, 100806133, 100807908, 100808277, 100808559, 100810259, 100810329, 100810565, 100810741, 100810815, 100810853, 100812756, 100812850, 100813051, 100813174, 100813382, 100813592, 100814987, 100815015, 100815272, 100815836, 100816036, 100816503, 100816908, 100817924, 100819641, 100820023, 100820068, 100820142, 100820556, 102665007, 102665195, 102666380, 106794147.
Step 2: Pectate => Digalacturonate. Pectate + H2O <=> Digalacturonate + Pectate (R02360, EC 3.2.1.15). Catalysed by polygalacturonase: 100777940, 100778954, 100782390, 100782500, 100782758, 100784002, 100785701, 100786608, 100787282, 100787465, 100789818, 100793088, 100796446, 100797183, 100797601, 100799134, 100801217, 100801372, 100805782, 100806846, 100816917, 100817828, 100818729, 100820332, 121174629, 547542, 547543, PG11 (732596), PGN (732657).
Step 3: Digalacturonate => D-Galacturonate. Digalacturonate + H2O <=> 2 D-Galacturonate (R07413, EC 3.2.1.67). Catalysed by galacturan 1,4-alpha-galacturonidase: 100782722, 100784156, 100788863, 100789777, 100792135, 100800324, 100802357, 100803027, 100810484, 100812594, 106796220.

UDP-GlcA biosynthesis, myo-inositol => GlcA => UDP-GlcA (module M00994, complete in this genome):
Step 1: myo-Inositol => D-Glucuronate. myo-Inositol + Oxygen <=> D-Glucuronate + H2O (R01184, EC 1.13.99.1). Catalysed by inositol oxygenase: 100777649, 100788665, 100791726, 100794523, 100809388.
Step 2: D-Glucuronate <=> D-Glucuronate 1-phosphate. ATP + D-Glucuronate <=> ADP + D-Glucuronate 1-phosphate (R01476, EC 2.7.1.43). Catalysed by glucuronokinase: 100793412.
Step 3: D-Glucuronate 1-phosphate <=> UDP-glucuronate. UTP + D-Glucuronate 1-phosphate <=> Diphosphate + UDP-glucuronate (R01381, EC 2.7.7.64). Catalysed by UDP-sugar pyrophosphorylase: 100793599, USP1 (778158).

Further reactions:
* UDP-glucose <=> UDP-glucuronate. UDP-glucose + H2O + 2 NAD+ <=> UDP-glucuronate + 2 NADH + 2 H+ (R00286, EC 1.1.1.22). Catalysed by UDPglucose 6-dehydrogenase: 100781197, 100794368, 100799142, 100802280, 100803962, 100810907, 100820448, UGD1 (548074).
* D-Glucuronate <=> L-Gulonate. L-Gulonate + NADP+ <=> D-Glucuronate + NADPH + H+ (R01481, EC 1.1.1.2). Catalysed by alcohol dehydrogenase (NADP+): 100781137, 100781684, 100784139, 100788951, 100789478, 100792657, 100801791, 100802323, 100809492, 100816064, 121174670.
* Xylitol <=> D-Xylulose. Xylitol + NAD+ <=> D-Xylulose + NADH + H+ (R01896, EC 1.1.1.14). Catalysed by L-iditol 2-dehydrogenase: 100791559, 100820630.
* D-Xylulose <=> D-Xylulose 5-phosphate. ATP + D-Xylulose <=> ADP + D-Xylulose 5-phosphate (R01639, EC 2.7.1.17). Catalysed by xylulokinase: 100778495.
* D-Glucose 1-phosphate => UDP-glucose. UTP + D-Glucose 1-phosphate <=> Diphosphate + UDP-glucose (R00289, EC 2.7.7.64, 2.7.7.9). Catalysed by UTP--glucose-1-phosphate uridylyltransferase: 100785576, 100790112, 100794066, 100812583; UDP-sugar pyrophosphorylase: 100793599, USP1.
* D-Xylose <=> D-Xylulose (R01432, EC 5.3.1.5). Catalysed by xylose isomerase: 100804624.
* Pectate => D-Galacturonate. Pectate + H2O <=> D-Galacturonate + Pectate (R01982, EC 3.2.1.15, 3.2.1.67). Catalysed by polygalacturonase: 100777940, 100778954, 100782390, 100782500, 100782758, 100784002, 100785701, 100786608, 100787282, 100787465, 100789818, 100793088, 100796446, 100797183, 100797601, 100799134, 100801217, 100801372, 100805782, 100806846, 100816917, 100817828, 100818729, 100820332, 121174629, 547542, 547543, PG11, PGN; galacturan 1,4-alpha-galacturonidase: 100782722, 100784156, 100788863, 100789777, 100792135, 100800324, 100802357, 100803027, 100810484, 100812594, 106796220.
* Pectate => 4-(4-Deoxy-alpha-D-gluc-4-enuronosyl)-D-galacturonate. Pectate <=> 4-(4-Deoxy-alpha-D-gluc-4-enuronosyl)-D-galacturonate + Pectate (R02361, EC 4.2.2.2). Catalysed by pectate lyase: 100101868, 100775595, 100779940, 100780236, 100780437, 100781845, 100782388, 100785801, 100787082, 100789303, 100790659, 100794814, 100796307, 100798579, 100799009, 100799106, 100801136, 100801864, 100802068, 100803068, 100803229, 100807483, 100808253, 100808438, 100809277, 100810380, 100810615, 100810857, 100811216, 100814368, 100814679, 100815062, 100816256.
* D-Ribulose 5-phosphate <=> D-Xylulose 5-phosphate (R01529, EC 5.1.3.1). Catalysed by ribulose-phosphate 3-epimerase: 100500085, 100527490, 100786514, 100817791.
* D-Ribulose <=> D-Ribulose 5-phosphate. ATP + D-Ribulose <=> ADP + D-Ribulose 5-phosphate (R01526, EC 2.7.1.47). Catalysed by D-ribulokinase: 100795532, 100802163; D-ribulokinase: 100779892.

Modules complete in this genome:
* Pectin degradation (M00081)
* UDP-GlcA biosynthesis, myo-inositol => GlcA => UDP-GlcA (M00994)
